Threonine biosynthesis in Tritonibacter mobilis F1926

Genome GCF_000376545.2 (Alphaproteobacteria); 2 of 3 orthologous groups present.

- SrkA, Homoserine kinase (COG2334; EC 2.7.1.39): K529_RS15615 (WP_005613204.1, 369 aa), K529_RS18545 (WP_005610283.1, 1002 aa), K529_RS21925 (WP_227512340.1, 549 aa)
- ThrC, Threonine synthase (COG0498; EC 4.2.3.1): K529_RS11100 (WP_005619785.1, 463 aa)
Not found in this genome: ThrB (COG0083)
